Urea degradation in Brevibacterium marinum

Class: Nitrogen metabolism. Proteins placed by automatic annotation (unreviewed entries).

Sub-pathway: CO(2) and NH(3) from urea (urease route)
Step 1 of 1: urease (EC 3.5.1.5). Genes: BKA07_000126 (A0A846RYP0)
  urea + 2 H2O + H(+) = hydrogencarbonate + 2 NH4(+) [RHEA:20557]
